A KEGG organism pathway
Organism: Thermoflexus hugenholtzii (Prokaryotes > Bacteria > Chloroflexota > Thermoflexus)
Genes are placed on KEGG's reference pathway by orthology. The organism may not use every step.
Only part of this genome's gene assignments is listed here.

## Reactions
  di-trans,poly-cis-Undecaprenyl diphosphate => di-trans,poly-cis-Undecaprenyl phosphate. di-trans,poly-cis-Undecaprenyl diphosphate + H2O <=> di-trans,poly-cis-Undecaprenyl phosphate + Orthophosphate (R05627, EC 3.6.1.27). Catalysed by undecaprenyl-diphosphatase: KNN16_08880.
  UDP-N-acetyl-D-glucosamine + di-trans,poly-cis-Undecaprenyl phosphate => N-Acetyl-alpha-D-glucosaminyl-diphospho-ditrans,octacis-undecaprenol. UDP-N-acetyl-D-glucosamine + di-trans,poly-cis-Undecaprenyl phosphate <=> N-Acetyl-alpha-D-glucosaminyl-diphospho-ditrans,octacis-undecaprenol + UMP (R12859, EC 2.7.8.33). Catalysed by UDP-GlcNAc:undecaprenyl-phosphate/decaprenyl-phosphate GlcNAc-1-phosphate transferase: KNN16_07735.

Name of this pathway: Teichoic acid biosynthesis - Thermoflexus hugenholtzii
KEGG pathway thug00552
Class: Metabolism > Glycan biosynthesis and metabolism
